EMBL GEMs Roseomonas aerilata DSM 19363: Nucleotide Salvage Pathway
Organism: Roseomonas aerilata DSM 19363
83 reactions and 56 genes.
The model file names no subsystems; reactions are grouped by the subsystem or pathway that their identifiers have in BiGG, VMH, KEGG or MetaCyc, so a group may be only a fragment of its pathway.

1. Adenine deaminase (ADD), EC 3.5.4.2
   Adenine + H+ + H2O → Hypoxanthine + Ammonium  (cytosol)
   Genes: WP_084698293.1

2. Hypoxanthine dehydrogenase (HXAND), EC 1.17.1.4
   H2O + Hypoxanthine + NAD+ → H+ + NADH + Xanthine  (cytosol)
   Genes: WP_043835764.1 or WP_043837561.1 or WP_043837770.1 or (WP_043836738.1 and WP_052402343.1)

3. Xanthine dehydrogenase (XAND), EC 1.17.1.4
   H2O + NAD+ + Xanthine → H+ + NADH + Urate  (cytosol)
   Genes: WP_043834297.1 or WP_043835764.1 or WP_043837561.1 or WP_043837770.1 or (WP_043836738.1 and WP_052402343.1)

4. Xanthine phosphoribosyltransferase (XPPT), EC 2.4.2.8
   5-Phospho-alpha-D-ribose 1-diphosphate + Xanthine → Diphosphate + Xanthosine 5'-phosphate  (cytosol)
   Genes: WP_043836469.1

5. 5'-nucleotidase (XMP) (NTD10), EC 3.1.3.5
   H2O + Xanthosine 5'-phosphate → Phosphate + Xanthosine  (cytosol)
   Genes: WP_052402071.1 or WP_052402302.1

6. Hypoxanthine phosphoribosyltransferase (Hypoxanthine) (HXPRT), EC 2.4.2.8
   Hypoxanthine + 5-Phospho-alpha-D-ribose 1-diphosphate → IMP + Diphosphate  (cytosol)
   Genes: WP_043836469.1

7. 5'-nucleotidase (IMP) (NTD11), EC 3.1.3.5
   H2O + IMP → Inosine + Phosphate  (cytosol)
   Genes: WP_052402071.1

8. Insosine kinase (INSK), EC 2.7.1.73
   ATP + Inosine → ADP + H+ + IMP  (cytosol)

9. Purine-nucleoside phosphorylase (Inosine) (PUNP5), EC 2.4.2.15
   Inosine + Phosphate ⇌ Hypoxanthine + Alpha-D-Ribose 1-phosphate  (cytosol)

10. Purine-nucleoside phosphorylase (Deoxyinosine) (PUNP6), EC 2.4.2.4
   Deoxyinosine + Phosphate ⇌ 2-Deoxy-D-ribose 1-phosphate + Hypoxanthine  (cytosol)

11. Deoxyuridine phosphorylase (DURIPP), EC 2.4.2.4
   Deoxyuridine + Phosphate ⇌ 2-Deoxy-D-ribose 1-phosphate + Uracil  (cytosol)

12. Pyrimidine oxygenase (PYROX)
   H+ + NADH + O2 + Uracil → NAD+ + Ureidoacrylate peracid  (cytosol)
   Genes: (WP_043829414.1 and WP_052401234.1) or (WP_043830735.1 and WP_052401234.1)

13. Peroxyureidoacrylate hydrolase (URACPAH), EC 3.5.1.110
   H2O + Ureidoacrylate peracid → Carbamate + H+ + Peroxyaminoacrylate  (cytosol)
   Genes: WP_043830228.1

14. Carbamate deaminase (CBMD), EC 4.2.1.104
   Carbamate + 2 H+ → CO2 + Ammonium  (cytosol)
   Genes: none (spontaneous)

15. Peroxyaminoacrylate reductase (POAACR)
   NADH + Peroxyaminoacrylate → 3-Aminoacrylate + H2O + NAD+  (cytosol)
   Genes: WP_043836820.1

16. 3-aminoacrylate hydrolase (3AMACHYD), EC 3.5.1.-
   3-Aminoacrylate + H+ + H2O → Malonate semialdehyde + Ammonium  (cytosol)
   Genes: WP_043836817.1

17. Uracil phosphoribosyltransferase (UPPRT), EC 2.4.2.9
   5-Phospho-alpha-D-ribose 1-diphosphate + Uracil → Diphosphate + UMP  (cytosol)
   Genes: WP_043836701.1

18. 5'-nucleotidase (UMP) (NTD2), EC 3.1.3.5
   H2O + UMP → Phosphate + Uridine  (cytosol)
   Genes: WP_043833712.1 or WP_052402071.1 or WP_052402302.1

19. UMP kinase (UMPK), EC 2.7.4.4
   ATP + UMP ⇌ ADP + UDP  (cytosol)
   Genes: WP_043831215.1 or WP_043832864.1

20. Adenylate kinase (ADK1), EC 2.7.4.3
   AMP + ATP ⇌ 2 ADP  (cytosol)
   Genes: WP_043835421.1

21. Adentylate kinase (GTP) (ADK3), EC 2.7.4.4
   AMP + GTP ⇌ ADP + GDP  (cytosol)
   Genes: WP_043835421.1

22. Adenylate cyclase (ADNCYC), EC 4.6.1.1
   ATP → CAMP + Diphosphate  (cytosol)

23. 3',5'-cyclic-nucleotide phosphodiesterase (PDE1), EC 3.1.4.53
   CAMP + H2O → AMP + H+  (cytosol)
   Genes: WP_052402225.1 or WP_052402923.1 or WP_084698331.1

24. Adenine phosphoribosyltransferase (ADPT), EC 2.4.2.8
   Adenine + 5-Phospho-alpha-D-ribose 1-diphosphate → AMP + Diphosphate  (cytosol)
   Genes: WP_052401820.1

25. ATP amine hydrolysis (spontaneous) (ATPHs), EC 3.5.4.18
   ATP + H+ + H2O → ITP + Ammonium  (cytosol)
   Genes: none (spontaneous)

26. Adentylate kinase (ITP) (ADK4)
   AMP + ITP ⇌ ADP + IDP  (cytosol)
   Genes: WP_043835421.1

27. Nucleoside triphosphate pyrophosphorylase (itp) (NTPP9), EC 3.6.1.8
   H2O + ITP → H+ + IMP + Diphosphate  (cytosol)
   Genes: WP_043836876.1

28. Cytosine deaminase (CSND), EC 3.5.4.1
   Cytosine + H+ + H2O → Ammonium + Uracil  (cytosol)
   Genes: WP_052402337.1

29. Cytidylate kinase (CMP) (CYTK1), EC 2.7.4.25
   ATP + CMP ⇌ ADP + CDP  (cytosol)
   Genes: WP_043832864.1

30. Nucleoside-diphosphate kinase (ATP:CDP) (NDPK3), EC 2.7.4.6
   ATP + CDP ⇌ ADP + CTP  (cytosol)
   Genes: WP_043836920.1

31. Nucleoside triphosphate pyrophosphorylase (ctp) (NTPP4), EC 3.6.1.8
   CTP + H2O → CMP + H+ + Diphosphate  (cytosol)
   Genes: WP_043835870.1 or WP_052401418.1

32. Pyruvate kinase(4) (PYK4), EC 2.7.1.40
   CDP + H+ + Phosphoenolpyruvate → CTP + Pyruvate  (cytosol)
   Genes: WP_043840137.1

33. Ribonucleoside-diphosphate reductase (CDP) (RNDR3), EC 1.17.4.1
   CDP + Reduced thioredoxin → DCDP + H2O + Oxidized thioredoxin  (cytosol)
   Genes: WP_043832756.1

34. Cytidylate kinase (dCMP) (CYTK2), EC 2.7.4.25
   ATP + DCMP ⇌ ADP + DCDP  (cytosol)
   Genes: WP_043832864.1

35. Nucleoside-diphosphate kinase (ATP:dCDP) (NDPK7), EC 2.7.4.6
   ATP + DCDP ⇌ ADP + DCTP  (cytosol)
   Genes: WP_043836920.1

36. DCTP deaminase (DCTPD), EC 3.5.4.13
   DCTP + H+ + H2O → DUTP + Ammonium  (cytosol)
   Genes: WP_043836052.1

37. DUTP diphosphatase (DUTPDP), EC 3.6.1.23
   DUTP + H2O → DUMP + H+ + Diphosphate  (cytosol)
   Genes: WP_043830485.1

38. 5'-nucleotidase (dUMP) (NTD1), EC 3.1.3.89
   DUMP + H2O → Deoxyuridine + Phosphate  (cytosol)
   Genes: WP_043833712.1 or WP_052402071.1 or WP_052402302.1

39. Deoxyuridine kinase (ATP:Deoxyuridine) (DURIK1), EC 2.7.1.21
   ATP + Deoxyuridine → ADP + DUMP + H+  (cytosol)

40. Nucleoside-diphosphate kinase (ATP:dUDP) (NDPK6), EC 2.7.4.6
   ATP + DUDP ⇌ ADP + DUTP  (cytosol)
   Genes: WP_043836920.1

41. Nucleoside triphosphate pyrophosphorylase (dctp) (NTPP3), EC 3.6.1.65
   DCTP + H2O → DCMP + H+ + Diphosphate  (cytosol)
   Genes: WP_043835870.1 or WP_052401418.1

42. 5'-nucleotidase (dCMP) (NTD3), EC 3.1.3.89
   DCMP + H2O → Deoxycytidine + Phosphate  (cytosol)
   Genes: WP_052402071.1 or WP_052402302.1

43. Diguanylate cyclase (DGUNC)
   2 GTP → 2 Diphosphate + Cyclic diguanosine monophosphate  (cytosol)
   Genes: WP_043831354.1 or WP_043835753.1 or WP_043835881.1 or WP_043836259.1 or WP_052401435.1 or WP_052401835.1 or WP_052402067.1 or WP_084698404.1 or WP_084698528.1 or WP_084698547.1 or WP_084698616.1 or WP_084698652.1

44. GTP diphosphohydrolase (GTPH1), EC 3.6.1.5
   GTP + 2 H2O → GMP + 2 H+ + 2 Phosphate  (cytosol)
   Genes: WP_084697894.1

45. Guanylate kinase (GMP:ATP) (GK1), EC 2.7.4.8
   ATP + GMP ⇌ ADP + GDP  (cytosol)
   Genes: WP_043830738.1

46. 5'-nucleotidase (GMP) (NTD9), EC 3.1.3.5
   GMP + H2O → Guanosine + Phosphate  (cytosol)
   Genes: WP_052402071.1 or WP_052402302.1

47. Guanosine kinase (GSNK), EC 2.7.1.73
   ATP + Guanosine → ADP + GMP + H+  (cytosol)

48. GTP amine hydrolysis (spontaneous) (GTPHs)
   GTP + H+ + H2O → Ammonium + XTP  (cytosol)
   Genes: none (spontaneous)

49. Nucleoside triphosphate pyrophosphorylase (xtp) (NTPP11), EC 3.6.1.66
   H2O + XTP → H+ + Diphosphate + Xanthosine 5'-phosphate  (cytosol)
   Genes: WP_043836876.1

50. Guanine deaminase (GUAD), EC 3.5.4.3
   Guanine + H+ + H2O → Ammonium + Xanthine  (cytosol)
   Genes: WP_043836457.1 or WP_052401854.1 or WP_052402198.1

51. Guanine phosphoribosyltransferase (GUAPRT), EC 2.4.2.8
   Guanine + 5-Phospho-alpha-D-ribose 1-diphosphate → GMP + Diphosphate  (cytosol)
   Genes: WP_043836469.1 or WP_052401820.1

52. Linear diguanylate phosphodiesterase (LDGUNPD)
   H2O + 5-Phosphoguanylyl(3->5)guanosine → 2 GMP + H+  (cytosol)

53. Nucleoside-diphosphate kinase (ATP:GDP) (NDPK1), EC 2.7.4.6
   ATP + GDP ⇌ ADP + GTP  (cytosol)
   Genes: WP_043836920.1

54. Nucleoside-diphosphate kinase (ATP:UDP) (NDPK2), EC 2.7.4.6
   ATP + UDP ⇌ ADP + UTP  (cytosol)
   Genes: WP_043836920.1

55. Nucleoside triphosphate pyrophosphorylase (utp) (NTPP8), EC 3.6.1.8
   H2O + UTP → H+ + Diphosphate + UMP  (cytosol)
   Genes: WP_043835870.1

56. Nicotinate-nucleotide adenylyltransferase (NNATr), EC 2.7.7.18
   ATP + H+ + Nicotinate D-ribonucleotide ⇌ Deamino-NAD+ + Diphosphate  (cytosol)
   Genes: WP_084697990.1

57. 5'-nucleotidase (dIMP) (NTD12)
   DIMP + H2O → Deoxyinosine + Phosphate  (cytosol)
   Genes: WP_052402071.1

58. 5'-nucleotidase (CMP) (NTD4), EC 3.1.3.91
   CMP + H2O → Cytidine + Phosphate  (cytosol)
   Genes: WP_052402071.1 or WP_052402302.1

59. 5'-nucleotidase (AMP) (NTD7), EC 3.1.3.5
   AMP + H2O → Adenosine + Phosphate  (cytosol)
   Genes: WP_052402071.1 or WP_052402302.1

60. Adenosine deaminase (ADA), EC 3.5.4.4
   Adenosine + H+ + H2O → Inosine + Ammonium  (cytosol)
   Genes: WP_043834373.1

61. Adenosine kinase (ADNK1), EC 2.7.1.74
   Adenosine + ATP → ADP + AMP + H+  (cytosol)
   Genes: WP_043835421.1

62. Nucleoside triphosphate pyrophosphorylase (gtp) (NTPP2), EC 3.6.1.8
   GTP + H2O → GMP + H+ + Diphosphate  (cytosol)
   Genes: WP_043835870.1 or WP_052401418.1

63. Nucleoside triphosphate pyrophosphorylase (atp) (NTPP6), EC 3.6.1.8
   ATP + H2O → AMP + H+ + Diphosphate  (cytosol)
   Genes: WP_043835870.1

64. Pyruvate kinase(2) (PYK2), EC 2.7.1.40
   H+ + Phosphoenolpyruvate + UDP → Pyruvate + UTP  (cytosol)
   Genes: WP_043840137.1

65. Pyruvate kinase(3) (PYK3), EC 2.7.1.40
   GDP + H+ + Phosphoenolpyruvate → GTP + Pyruvate  (cytosol)
   Genes: WP_043840137.1

66. Ribonucleoside-diphosphate reductase (ADP) (RNDR1), EC 1.17.4.1
   ADP + Reduced thioredoxin → DADP + H2O + Oxidized thioredoxin  (cytosol)
   Genes: WP_043832756.1

67. Deoxyadenylate kinase (DADK), EC 2.7.4.3
   ATP + DAMP ⇌ ADP + DADP  (cytosol)
   Genes: WP_043835421.1 or WP_052401816.1

68. Nucleoside-diphosphate kinase (ATP:dADP) (NDPK8), EC 2.7.4.6
   ATP + DADP ⇌ ADP + DATP  (cytosol)
   Genes: WP_043836920.1

69. Nucleoside triphosphate pyrophosphorylase (datp) (NTPP5), EC 3.6.1.19
   DATP + H2O → DAMP + H+ + Diphosphate  (cytosol)
   Genes: WP_043835870.1

70. 5'-nucleotidase (dAMP) (NTD6), EC 3.1.3.89
   DAMP + H2O → Deoxyadenosine + Phosphate  (cytosol)
   Genes: WP_052402071.1 or WP_052402302.1

71. Deoxyadenosine deaminase (DADA), EC 3.5.4.4
   Deoxyadenosine + H+ + H2O → Deoxyinosine + Ammonium  (cytosol)
   Genes: WP_043834373.1

72. Ribonucleoside-diphosphate reductase (GDP) (RNDR2), EC 1.17.4.1
   GDP + Reduced thioredoxin → DGDP + H2O + Oxidized thioredoxin  (cytosol)
   Genes: WP_043832756.1

73. Deoxyguanylate kinase (dGMP:ATP) (DGK1), EC 2.7.4.8
   ATP + DGMP ⇌ ADP + DGDP  (cytosol)
   Genes: WP_043830738.1

74. Nucleoside-diphosphate kinase (ATP:dGDP) (NDPK5), EC 2.7.4.6
   ATP + DGDP ⇌ ADP + DGTP  (cytosol)
   Genes: WP_043836920.1

75. Nucleoside triphosphate pyrophosphorylase (dgtp) (NTPP1), EC 3.6.1.19
   DGTP + H2O → DGMP + H+ + Diphosphate  (cytosol)
   Genes: WP_043835870.1 or WP_052401418.1

76. 5'-nucleotidase (dGMP) (NTD8), EC 3.1.3.89
   DGMP + H2O → Deoxyguanosine + Phosphate  (cytosol)
   Genes: WP_052402071.1 or WP_052402302.1

77. Nucleoside triphosphate tripolyhydrolase (NTPTP1), EC 3.1.5.1
   DGTP + H2O → Deoxyguanosine + Inorganic triphosphate  (cytosol)
   Genes: WP_084698258.1

78. Ribonucleoside-diphosphate reductase (UDP) (RNDR4), EC 1.17.4.1
   Reduced thioredoxin + UDP → DUDP + H2O + Oxidized thioredoxin  (cytosol)
   Genes: WP_043832756.1

79. DTMP kinase (DTMPK), EC 2.7.4.9
   ATP + DTMP ⇌ ADP + DTDP  (cytosol)
   Genes: WP_043835861.1

80. Nucleoside-diphosphate kinase (ATP:dTDP) (NDPK4), EC 2.7.4.6
   ATP + DTDP ⇌ ADP + DTTP  (cytosol)
   Genes: WP_043836920.1

81. Nucleoside triphosphate pyrophosphorylase (dttp) (NTPP7), EC 3.6.1.19
   DTTP + H2O → DTMP + H+ + Diphosphate  (cytosol)
   Genes: WP_043835870.1

82. 5'-nucleotidase (dTMP) (NTD5), EC 3.1.3.89
   DTMP + H2O → Phosphate + Thymidine  (cytosol)
   Genes: WP_043833712.1 or WP_052402071.1 or WP_052402302.1

83. Thymidine kinase (ATP:thymidine) (TMDK1), EC 2.7.1.21
   ATP + Thymidine → ADP + DTMP + H+  (cytosol)